Serine biosynthesis in Treponema pallidum sub pallidum Sea 81-4

Genome GCF_000604125.1 (Spirochaetota); 1 of 4 orthologous groups present.

- GlyA, Glycine/serine hydroxymethyltransferase (COG0112; EC 2.1.2.1): TPSEA814_RS05270 (WP_014342373.1, 513 aa)
  (6R)-5,10-methylene-5,6,7,8-tetrahydrofolate + glycine + H2O = (6S)-5,6,7,8-tetrahydrofolate + L-serine
Not found in this genome: SerA (COG0111), SerC (COG1932), SerB (COG0560)
